Pathway: Vitamin B6 metabolism - Bordetella genomosp. 8
KEGG pathway bgv00750
Organism: Bordetella genomosp. 8 (Prokaryotes > Bacteria > Betaproteobacteria > Bordetella)
The steps and any description are KEGG's general ones. This genome's genes are matched to them by orthology.
Class: Metabolism > Metabolism of cofactors and vitamins

## Pyridoxal phosphate biosynthesis, erythrose-4P => pyridoxal-P (module M00124, partly present)
1. D-Erythrose 4-phosphate <=> 4-Phospho-D-erythronate. Reaction R01825. No gene is listed for this step.
2. 4-Phospho-D-erythronate <=> 2-Oxo-3-hydroxy-4-phosphobutanoate. Reaction R04210. No gene is listed for this step.
3. 2-Oxo-3-hydroxy-4-phosphobutanoate <=> O-Phospho-4-hydroxy-L-threonine. O-Phospho-4-hydroxy-L-threonine + 2-Oxoglutarate <=> 2-Oxo-3-hydroxy-4-phosphobutanoate + L-Glutamate (R05085, EC 2.6.1.52). Catalysed by phosphoserine aminotransferase: CAL12_18945.
4. O-Phospho-4-hydroxy-L-threonine => 2-Amino-3-oxo-4-phosphonooxybutyrate. O-Phospho-4-hydroxy-L-threonine + NAD+ <=> 2-Amino-3-oxo-4-phosphonooxybutyrate + NADH + H+ (R05681, EC 1.1.1.262). Catalysed by 4-hydroxythreonine-4-phosphate dehydrogenase: CAL12_18245.
5. 2-Amino-3-oxo-4-phosphonooxybutyrate => 3-Amino-2-oxopropyl phosphate. 2-Amino-3-oxo-4-phosphonooxybutyrate <=> 3-Amino-2-oxopropyl phosphate + CO2 (R07406, EC 1.1.1.262). Catalysed by 4-hydroxythreonine-4-phosphate dehydrogenase: CAL12_18245.
6. 3-Amino-2-oxopropyl phosphate => Pyridoxine phosphate. 3-Amino-2-oxopropyl phosphate + 1-Deoxy-D-xylulose 5-phosphate <=> Pyridoxine phosphate + Orthophosphate + 2 H2O (R05838, EC 2.6.99.2). Catalysed by pyridoxine 5-phosphate synthase: CAL12_08870.
7. Pyridoxine phosphate => Pyridoxal phosphate. Pyridoxine phosphate + Oxygen <=> Hydrogen peroxide + Pyridoxal phosphate (R00278, EC 1.4.3.5). Catalysed by pyridoxamine 5'-phosphate oxidase: CAL12_05395.

## Further reactions
- O-Phospho-4-hydroxy-L-threonine => 4-Hydroxy-L-threonine. O-Phospho-4-hydroxy-L-threonine + H2O <=> 4-Hydroxy-L-threonine + Orthophosphate (R05086, EC 4.2.3.1). Catalysed by threonine synthase: CAL12_18215.
- Pyridoxine <=> Pyridoxal. Pyridoxine + NADP+ <=> Pyridoxal + NADPH + H+ (R01708, EC 1.1.1.65). Catalysed by pyridoxine 4-dehydrogenase: CAL12_16420.
- Pyridoxine <=> Pyridoxal. Pyridoxine + Oxygen <=> Pyridoxal + Hydrogen peroxide (R01711, EC 1.4.3.5). Catalysed by pyridoxamine 5'-phosphate oxidase: CAL12_05395.
- Pyridoxamine phosphate => Pyridoxal phosphate. Pyridoxamine phosphate + H2O + Oxygen <=> Pyridoxal phosphate + Ammonia + Hydrogen peroxide (R00277, EC 1.4.3.5). Catalysed by pyridoxamine 5'-phosphate oxidase: CAL12_05395.
- Pyridoxamine <=> Pyridoxal. Pyridoxamine + H2O + Oxygen <=> Pyridoxal + Ammonia + Hydrogen peroxide (R01710, EC 1.4.3.5). Catalysed by pyridoxamine 5'-phosphate oxidase: CAL12_05395.
